Glycine and Serine Metabolism in Aureimonas phyllosphaerae L9 753 KACC 16231 DSM 25026
Subsystem of EMBL GEMs Aureimonas phyllosphaerae L9 753 KACC 16231 DSM 25026, a genome-scale metabolic model of Aureimonas phyllosphaerae L9 753 KACC 16231 DSM 25026. It holds 9 reactions and 9 genes.
The model file names no subsystems; reactions are grouped by the subsystem or pathway that their identifiers have in BiGG, VMH, KEGG or MetaCyc, so a group may be only a fragment of its pathway.

reaction | equation | compartment | EC | gene rule | PMID
D-serine dehydrogenase | NADP+ + D-Serine <-> 2-Aminomalonate semialdehyde + H+ + NADPH | cytosol | - | WP_090959175.1 | -
L-serine dehydrogenase | NADP+ + L-Serine <-> 2-Aminomalonate semialdehyde + H+ + NADPH | cytosol | 1.1.1.276 | WP_090959175.1 | -
Glycerate kinase | ATP + (R)-Glycerate -> D-Glycerate 2-phosphate + ADP + H+ | cytosol | 2.7.1.31 | WP_090964277.1 | -
Phosphoglycerate dehydrogenase | 3-Phospho-D-glycerate + NAD+ -> 3-Phosphohydroxypyruvate + H+ + NADH | cytosol | 1.1.1.95 | WP_090958330.1 or WP_090964132.1 | -
Phosphoserine transaminase | 3-Phosphohydroxypyruvate + L-Glutamate -> 2-Oxoglutarate + O-Phospho-L-serine | cytosol | 2.6.1.52 | WP_090958332.1 | -
Phosphoserine phosphatase (L-serine) | H2O + O-Phospho-L-serine -> Phosphate + L-Serine | cytosol | 3.1.3.3 | WP_090962375.1 | -
Glycine hydroxymethyltransferase, reversible | L-Serine + 5,6,7,8-Tetrahydrofolate <-> Glycine + H2O + 5,10-Methylenetetrahydrofolate | cytosol | 2.1.2.1 | WP_090959779.1 | -
L-serine deaminase | L-Serine -> Ammonium + Pyruvate | cytosol | 4.3.1.19 | WP_090959451.1 | -
L-threonine dehydrogenase | NAD+ + L-Threonine -> L-2-Amino-3-oxobutanoate + H+ + NADH | cytosol | 1.1.1.103 | WP_090959652.1 | -